MapMan bin: RNA processing > organelle machinery > RNA modification > C-to-U RNA editing > PPR-type RNA editing factor activities > RNA editing factor (CRR2)
Species: Tripterygium wilfordii
Database: MapMan bin assignment (PLAZA 5.0)
Identifier: 16.11.3.3.4.62
Parent bin: RNA processing > organelle machinery > RNA modification > C-to-U RNA editing > PPR-type RNA editing factor activities

Genes assigned to this bin (1):
- TWI79G0327
